# Vancomycin resistance - Cellulophaga algicola
KEGG pathway cao01502
Organism: Cellulophaga algicola (Prokaryotes > Bacteria > Bacteroidota > Cellulophaga)
Derived from the reference map by orthology, which does not show that the pathway is active here.
Class: Human Diseases > Drug resistance: antimicrobial

Vancomycin (VCM) is a glycopeptide antibiotic agent that inhibits the synthesis of peptidolgycan in the production of bacterial cell walls. It is active in most Gram-positive bacteria and acts by binding to the D-Ala-D-Ala C-terminus of pentapeptide, thus blocking the addition of subunits to the peptidoglycan backbone. The resistance to VCM was first described among enterococci in the late 1980s in Europe. Subsequently, vancomycin-resistant enteococci (VRE) have been observed in many countries. The genes encoding resistance are carried on plasmids that can tranfer themselves from cell to cell and on tranponsons that can jump from plamids to the chromosome. Up to now, at least six resistance operon types are characterized, namely VanA, VanB, VanC, VanD, VanE and VanG. The VanA and VanB operons are detected on plasmids or in the chromosome, whereas the rest are found in the chromosome. In addition, Streptomyces, which is non-pathogenic, non-glycopeptide-producing actinomycete, also shows high-level resistance to VCM. In Streptomyces, novel genes (vanK and vanJ) are characterized with no counterparts found in the resistance clusters of pathogenic bacteria. The expression of vancomycin resistance pathway is induced by the VanS-VanR two component system, and D-Ala-D-Lac or D-Ala-D-Ser dipsipeptides are formed in place of D-Ala-D-Ala dipeptide. Thus, VCM cannot bind to pentadepsipeptide[D-Lac] or pentadepsipeptide[D-Ser]. The D-Ala-D-Lac variation shows high levels of resistance to VCM, especially in VanA type, wheras the D-Ala-D-Ser variation shows low levels of resistance. The modified pepidoglycan can interact with cross-linking enzymes (PBPs), thus cell wall is successfully formed.

Genes
Celal_3095: peptidase M15D vanX D-ala-D-ala dipeptidase [K08641; EC 3.4.13.22]
Celal_2335: D-alanine--D-alanine ligase [K01921; EC 6.3.2.4]
Celal_1322: Alanine racemase [K01775; EC 5.1.1.1]
Celal_0752: UDP-N-acetylmuramoylalanyl-D-glutamyl-2,6-diaminopimelate/D-alanyl-D-alanyl ligase [K01929; EC 6.3.2.10]
Celal_2212: Phospho-N-acetylmuramoyl-pentapeptide-transferase [K01000; EC 2.7.8.13]
Celal_2215: UDP-N-acetylglucosamine--N-acetylmuramyl-(pentapeptide) pyrophosphoryl-undecaprenol N-acetylglucosamine transferase [K02563; EC 2.4.1.227]
Celal_2770: Endonuclease/exonuclease/phosphatase [K18353]
Celal_2831: VanW family protein [K18346]
